Nicotinate and nicotinamide metabolism in unclassified Blautia (metagenomic species pangenome msp_0272)
Subsystem of Gut microbiome atlas model msp_0272, a genome-scale metabolic model of unclassified Blautia (metagenomic species pangenome msp_0272). It holds 18 reactions.
The model file names no subsystems; reactions are grouped by the subsystem or pathway that their identifiers have in BiGG, VMH, KEGG or MetaCyc, so a group may be only a fragment of its pathway.

reaction | equation | compartment | EC | gene rule | PMID
rxn00076: NAD+ phosphohydrolase | H2O + NAD -> AMP + Nicotinamide ribonucleotide | cytosol | 3.6.1.22, 3.6.1.9 | - | -
rxn00105: ATP:nicotinamide-nucleotide adenylyltransferase | ATP + Nicotinamide ribonucleotide <-> NAD + PPi | cytosol | 2.7.7.1, 2.7.7.18 | - | -
rxn01669: Nicotinamide-D-ribonucleotide amidohydrolase | H2O + Nicotinamide ribonucleotide -> NH3 + Nicotinate ribonucleotide | cytosol | 3.5.1.42 | - | -
rxn01265: Nicotinate D-ribonucleotide:pyrophosphate phosphoribosyltransferase | PPi + Nicotinate ribonucleotide <-> H+ + PRPP + Niacin | cytosol | 2.4.2.11 | - | -
rxn02402: Nicotinate-nucleotide:pyrophosphate phosphoribosyltransferase | CO2 + PPi + Nicotinate ribonucleotide <-> 2 H+ + PRPP + Quinolinate | cytosol | 2.4.2.19 | - | -
rxn01647: Nicotinate D-ribonucleoside:orthophosphate ribosyltransferase | Phosphate + Nicotinate D-ribonucleoside <-> Niacin + Ribose 1-phosphate | cytosol | 2.4.2.1 | - | -
rxn01646: N-Ribosylnicotinamide:orthophosphate ribosyltransferase | Phosphate + N-Ribosylnicotinamide <-> Nicotinamide + Ribose 1-phosphate | cytosol | 2.4.2.1 | - | -
rxn00938: Nicotinamide amidohydrolase | H2O + Nicotinamide -> NH3 + Niacin | cytosol | 3.5.1.19 | - | -
rxn02155: ATP:nicotinamide-nucleotide adenylyltransferase | ATP + Nicotinate ribonucleotide <-> PPi + Deamido-NAD | cytosol | 2.7.7.1, 2.7.7.18 | - | -
rxn00190: Deamido-NAD+:L-glutamine amido-ligase (AMP-forming) | H2O + ATP + L-Glutamine + Deamido-NAD -> NAD + PPi + AMP + L-Glutamate | cytosol | 6.3.5.1 | - | -
rxn02154: Deamino-NAD+ nucleotidohydrolase | H2O + Deamido-NAD -> AMP + Nicotinate ribonucleotide | cytosol | 3.6.1.9, 3.6.1.22 | - | -
rxn02400: Nicotinate D-ribonucleotide phosphohydrolase | H2O + Nicotinate ribonucleotide -> Phosphate + H+ + Nicotinate D-ribonucleoside | cytosol | 3.1.3.5 | - | -
rxn01670: Nicotinamide ribonucleotide phosphohydrolase | H2O + Nicotinamide ribonucleotide -> Phosphate + H+ + N-Ribosylnicotinamide | cytosol | 3.1.3.5 | - | -
rxn00077: ATP:NAD+ 2'-phosphotransferase | ATP + NAD -> NADP + ADP | cytosol | 2.7.1.23 | - | -
rxn00338: L-aspartate oxidase | O2 + L-Aspartate -> H2O2 + H+ + Iminoaspartate | cytosol | 1.4.3.16 | - | -
rxn02988: quinolinate synthase | Glycerone-phosphate + Iminoaspartate -> 2 H2O + Phosphate + H+ + Quinolinate | cytosol | 2.5.1.72 | - | -
rxn01261: nicotinate:NADP+ 6-oxidoreductase (hydroxylating) | NADPH + H+ + 6-Hydroxynicotinate -> H2O + NADP + Niacin | cytosol | 1.17.1.5 | - | -
rxn02202: 2,3-Dimethylmalate hydro-lyase | 2,3-Dimethylmalate <-> H2O + Dimethylmaleic acid | cytosol | 4.2.1.85 | - | -